Oxidative phosphorylation in Inmirania thermothiophila

Class: Energy metabolism. Proteins placed by automatic annotation (unreviewed entries).

Member: cytochrome-c oxidase (EC 7.1.1.9). Genes: EDC57_0360 (A0A3N1YA15)
  4 Fe(II)-[cytochrome c] + O2 + 8 H(+)(in) = 4 Fe(III)-[cytochrome c] + 2 H2O + 4 H(+)(out) [RHEA:11436]
Other members. Genes: EDC57_0357 (A0A3N1Y6K5)
